A KEGG organism pathway
Organism: Fervidobacterium gondwanense (Prokaryotes > Bacteria > Thermotogota > Fervidobacterium)
Genes are placed on KEGG's reference pathway by orthology. The organism may not use every step.
Only part of this genome's gene assignments is listed here.

Genes:
  ligA (QO060_07675): DNA ligase (NAD+) [K01972; EC 6.5.1.2]
  dnaB (QO060_01620): replicative DNA helicase [K02314; EC 5.6.2.3]
  dnaG (QO060_09310): DNA primase [K02316; EC 2.7.7.101]
  polA (QO060_01200): DNA polymerase I [K02335; EC 2.7.7.7]
  dnaN (QO060_06535): DNA polymerase III subunit beta [K02338; EC 2.7.7.7]
  ssb (QO060_01585): single-strand DNA-binding protein [K03111]

The pathway described above: DNA replication - Fervidobacterium gondwanense
KEGG pathway fgw03030
Class: Genetic Information Processing > Replication and repair

A complex network of interacting proteins and enzymes is required for DNA replication. Generally, DNA replication follows a multistep enzymatic pathway. At the DNA replication fork, a DNA helicase (DnaB or MCM complex) precedes the DNA synthetic machinery and unwinds the duplex parental DNA in cooperation with the SSB or RPA. On the leading strand, replication occurs continuously in a 5 to 3 direction, whereas on the lagging strand, DNA replication occurs discontinuously by synthesis and joining of short Okazaki fragments. In prokaryotes, the leading strand replication apparatus consists of a DNA polymerase (pol III core), a sliding clamp (beta), and a clamp loader (gamma delta complex). The DNA primase (DnaG) is needed to form RNA primers. Normally, during replication of the lagging-strand DNA template, an RNA primer is removed either by an RNase H or by the 5 to 3 exonuclease activity of DNA pol I, and the DNA ligase joins the Okazaki fragments. In eukaryotes, three DNA polymerases (alpha, delta, and epsilon) have been identified. DNA primase forms a permanent complex with DNA polymerase alpha. PCNA and RFC function as a clamp and a clamp loader. FEN 1 and RNase H1 remove the RNA from the Okazaki fragments and DNA ligase I joins the DNA.
